MapMan bin: Enzyme classification > EC_1 oxidoreductases > EC_1.4 oxidoreductase acting on CH-NH2 group of donor
Species: Elaeis guineensis
Database: MapMan bin assignment (PLAZA 5.0)
Identifier: 50.1.4
Parent bin: Enzyme classification > EC_1 oxidoreductases

Genes assigned to this bin (3):
- p5.00_sc00031_p0077
- p5.00_sc00001_p0300
- p5.00_sc00478_p0002
